UTP and CTP dephosphorylation II

Organism: Physcomitrella patens
Source: MossCyc enzyme list, placed on PMN pathways by enzyme name (computationally predicted pathway/genome database)

Identifier: PWY-7177
Synonyms: pyrimidine nucleotides dephosphorylation
Pathway class: UTP and CTP Dephosphorylation
Evidence in the reference record: computational

Summary (from the reference record of this pathway):
The key enzyme of this pathway is apyrase (EC 3.6.1.5, apyrase). Apyrases are active against both di- and triphosphate nucleotides (NDPs and NTPs) and hydrolyze NTPs to nucleotide monophosphates (NMPs) in two distinct successive phosphate-releasing steps, with NDPs as intermediates. They are widely distributed in eukaryotic cells from yeast [PMID 10409709] to mammals [PMID 9556635], but similar enzymes have also been reported in bacteria [PMID 15576788]. They differ from ATPases, which specifically hydrolyze ATP, by hydrolyzing both ATP and ADP (although the relative rates of ATP and ADP hydrolysis differ depending on the species) [PMID 8611638]. Apyrases can be divided into ecto-apyrases, in which the catalytic domain is outside the cell [PMID 7721538], and endo-apyrases, with the catalytic site inside the cell [PMID 8611638]. Ecto-apyrases participate in neurotransmission, blood platelet aggregation, and pressure regulation. Endo-apyrases are involved in protein glycosylation and sugar level control and in regulation of membrane integrity. Apyrases are well studied in lower [PMID 8703025, 10409709, 12686557] and higher eukaryotes [PMID 9364474, 11985621, 15122917, 16752921], and less so in plants [PMID 8579614, 17434987]. They appear to be absent from bacteria and archaea. Apyrases are involved in many functions, and the pathway may be utilized in different capacities depending on specific cases. One case that has been studied involves protein and lipid glycosylation within the Golgi apparatus. NDP-sugars are synthesized in the cytosol and translocated into the Golgi lumen via specific membrane carriers. After transfer of sugar residues to proteins and lipids by galactosyltransferases, the resulting NDPs is likely hydrolyzed by the apyrases to NMPs. In this way, the NDPs, which are highly inhibitory to galactosyltransferases, do not accumulate in the lumen of the Golgi apparatus. The NMPs then exit the Golgi lumen by exchange with new cytosolic NDP-sugars via an anti-porter [PMID 9204706, 10409709].

Steps:
1. ATP + UTP + L-glutamine + H2O => 2 H+ + ADP + phosphate + CTP + L-glutamate (EC 6.3.4.2; CTPSYN-RXN)
   enzyme: CTP synthetase, encoded by Pp3c13_18710, Pp3c3_13060, Pp3c12_20560
2. 2 H2O + CTP => 2 H+ + 2 phosphate + CMP (EC 3.6.1.5; RXN-12200)
   no enzyme is linked to this step in the database
3. 2 H2O + UTP => 2 H+ + 2 phosphate + UMP (EC 3.6.1.5; RXN-12199)
   no enzyme is linked to this step in the database

Genes (3): Pp3c13_18710, Pp3c3_13060, Pp3c12_20560
